L-leucine biosynthesis in Usitatibacter palustris

Class: Amino-acid biosynthesis. Proteins placed by automatic annotation (unreviewed entries).

Sub-pathway: L-leucine from 3-methyl-2-oxobutanoate
Step 1 of 4: 2-isopropylmalate synthase (EC 2.3.3.13). Genes: leuA (DSM104440_01239, A0A6M4H6Z5)
  3-methyl-2-oxobutanoate + acetyl-CoA + H2O = (2S)-2-isopropylmalate + CoA + H(+) [RHEA:21524]
Step 2 of 4: 3-isopropylmalate dehydratase (EC 4.2.1.33). Genes: leuD (DSM104440_01482, A0A6M4H5U4), leuC (DSM104440_01478, A0A6M4H6U4)
  (2R,3S)-3-isopropylmalate = (2S)-2-isopropylmalate [RHEA:32287]
Step 3 of 4: 3-isopropylmalate dehydrogenase (EC 1.1.1.85). Genes: leuB (DSM104440_01483, A0A6M4H7K2)
  (2R,3S)-3-isopropylmalate + NAD(+) = 4-methyl-2-oxopentanoate + CO2 + NADH [RHEA:32271]
Step 4 of 4: branched-chain-amino-acid transaminase (EC 2.6.1.42). Genes: ilvE (DSM104440_02563, A0A6M4HCL3)
  L-valine + 2-oxoglutarate = 3-methyl-2-oxobutanoate + L-glutamate [RHEA:24813]
  L-leucine + 2-oxoglutarate = 4-methyl-2-oxopentanoate + L-glutamate [RHEA:18321]
  L-isoleucine + 2-oxoglutarate = (S)-3-methyl-2-oxopentanoate + L-glutamate [RHEA:24801]
